Organism: Citrus clementina
Source: MapMan bin assignment (PLAZA 5.0)

Uroporphyrinogen III decarboxylase (2):
LOC18046317, LOC18043251

Coproporphyrinogen III oxidase activities (2):
- LOC18039660 (oxygen-dependent coproporphyrinogen-III oxidase, chloroplastic)
- LOC18047726 (oxygen-independent coproporphyrinogen-III oxidase-like protein sll1917)

Protoporphyrinogen oxidase (1):
LOC18047003

MapMan bin: Coenzyme metabolism > tetrapyrrol biosynthesis > protoporphyrin IX formation
Identifier: 7.12.4
Parent bin: Coenzyme metabolism > tetrapyrrol biosynthesis
Child terms with annotated genes: Coenzyme metabolism > tetrapyrrol biosynthesis > protoporphyrin IX formation > uroporphyrinogen III decarboxylase (2); Coenzyme metabolism > tetrapyrrol biosynthesis > protoporphyrin IX formation > coproporphyrinogen III oxidase activities (2); Coenzyme metabolism > tetrapyrrol biosynthesis > protoporphyrin IX formation > protoporphyrinogen IX oxidase (1)
